Organism: Thellungiella parvula
Source: PlantRegMap
Method: promoter scan with the factor's binding motif, no further support

Genes with the motif in their promoter (202):
Tp3g17630, Tp3g00680, Tp6g31170, Tp1g41270, Tp6g00550, Tp5g04130, Tp2g12680, Tp2g28530, Tp1g29370, Tp1g01920, Tp5g32750, Tp1g23780, Tp6g21150, Tp1g39210, Tp7g18320, Tp2g22050, Tp4g15710, Tp3g00690, Tp4g22410, Tp1g14150, Tp4g16980, Tp3g08720, Tp6g33680, Tp7g27320, Tp7g30950,
Tp7g21150, Tp5g10890, Tp4g29330, Tp1g28050, Tp2g06550, Tp3g07610, Tp5g31170, Tp7g20350, Tp6g36270, Tp5g27790, Tp3g14690, Tp6g03880, Tp1g40000, Tp7g05300, Tp2g29700, Tp6g27770, Tp6g39990, Tp3g21410, Tp7g22660, Tp5g12670, Tp1g38260, Tp6g00340, Tp7g11650, Tp4g08750, Tp4g22060,
Tp3g28110, Tp3g16150, Tp2g18240, Tp7g01770, Tp4g21330, Tp1g27910, Tp7g18550, Tp6g24120, Tp4g13750, Tp3g22850, Tp7g31340, Tp2g08710, Tp1g13260, Tp7g25060, Tp5g15250, Tp7g01130, Tp1g19900, Tp6g39780, Tp5g25570, Tp7g24120, Tp1g17500, Tp6g18500, Tp6g35770, Tp3g00970, Tp2g00810,
Tp1g15060, Tp1g15070, Tp5g23080, Tp6g01930, Tp6g12710, Tp6g04510, Tp6g29970, Tp6g38130, Tp5g25990, Tp3g20800, Tp5g00890, Tp7g14710, Tp6g30440, Tp6g09560, Tp7g24180, Tp5g35230, Tp2g23390, Tp6g31720, Tp3g18290, Tp1g18650, Tp6g24690, Tp7g25070, Tp3g27650, Tp6g18490, Tp2g04020,
Tp3g02550, Tp4g10490, Tp5g31140, Tp3g15800, Tp2g14370, Tp2g16770, Tp7g05490, Tp7g02190, Tp6g26320, Tp2g00920, Tp7g22310, Tp6g40920, Tp2g01150, Tp7g33170, Tp3g19710, Tp7g00900, Tp4g14660, Tp1g03980, Tp7g15710, Tp2g18600, Tp1g00490, Tp6g38580, Tp5g35210, Tp6g25300, Tp4g00710,
Tp1g34070, Tp6g32960, Tp4g27530, Tp1g38530, Tp7g14050, Tp4g27540, Tp1g10560, Tp7g30830, Tp6g36350, Tp6g01790, Tp2g08920, Tp6g03080, Tp1g20560, Tp6g37980, Tp2g23170, Tp5g06730, Tp1g28010, Tp2g20450, Tp7g20640, Tp5g23640, Tp1g13310, Tp2g00330, Tp1g40330, Tp6g07900, Tp7g13050,
Tp2g12140, Tp2g29690, Tp6g15890, Tp6g21000, Tp1g20610, Tp6g02100, Tp7g22260, Tp1g36180, Tp1g11560, Tp7g28960, Tp2g28130, Tp2g09730, Tp1g35170, Tp2g28270, Tp5g34490, Tp6g00230, Tp2g22360, Tp7g17610, Tp1g28020, Tp1g01500, Tp4g19120, Tp4g24720, Tp1g20930, Tp1g24950, Tp6g06100,
Tp1g21780, Tp5g01180, Tp6g33030, Tp7g16750, Tp4g15760, Tp7g19650, Tp6g06480, Tp1g24410, Tp1g14440, Tp6g27820, Tp3g02540, Tp7g12120, Tp1g13590, Tp2g05670, Tp2g11260, Tp3g10160, Tp2g29760, Tp1g20900, Tp6g33300, Tp2g13030, Tp1g10820, Tp3g03000, Tp3g21420, Tp6g15560, Tp7g00130,
Tp1g20940, Tp1g01910

Regulon: Tp7g21470 targets
